Zbtb10
Organism: Mus musculus (translated from human by orthology)
Identifier: E9Q8X5

Regulation collected from pathway and interaction resources:
Atm (Serine-protein kinase ATM) acts on Zbtb10 [SPIKE; PMID 17525332]
E2f4 (Transcription factor E2F4) regulates transcription of Zbtb10 [HTRIdb; PMID 17531812]
Binding partners, no direction known: Phf1 [HINT, HuRI; PMID 33961781]